EMBL GEMs Arthrobacter globiformis NBRC 12137: Cysteine Metabolism
Organism: Arthrobacter globiformis NBRC 12137
7 reactions and 13 genes.
The model file names no subsystems; reactions are grouped by the subsystem or pathway that their identifiers have in BiGG, VMH, KEGG or MetaCyc, so a group may be only a fragment of its pathway.

reaction | equation | compartment | EC | gene rule | PMID
Alanyl aminopeptidase (cys-gly) | Cys-Gly + H2O => L-Cysteine + Glycine | cytosol | 3.4.13.18 | ARGLB_RS09700 [WP_003801670_1] or pepD [WP_003803638_1] or pepN [WP_043419160_1] | -
Sulfate adenyltransferase | ATP + GTP + H2O + Sulfate => Adenosine 5'-phosphosulfate + GDP + Phosphate + Diphosphate | cytosol | 2.7.7.4 | tuf [WP_003803827_1] or (cysD [WP_003804172_1] and WP_043419393.1) | -
Adenylyl-sulfate kinase | Adenosine 5'-phosphosulfate + ATP => ADP + H+ + 3'-Phosphoadenylyl sulfate | cytosol | 2.7.1.25 | ARGLB_RS22815 [WP_003802675_1] or (cysD [WP_003804172_1] and WP_043419393.1) | -
Phosphoadenylyl-sulfate reductase (thioredoxin) | 3'-Phosphoadenylyl sulfate + Reduced thioredoxin => 2 H+ + Adenosine 3',5'-bisphosphate + Sulfite + Oxidized thioredoxin | cytosol | 1.8.4.8 | trxA [WP_003800194_1] or trxA [WP_003801398_1] or WP_085929203.1 | -
3',5'-bisphosphate nucleotidase | H2O + Adenosine 3',5'-bisphosphate => AMP + Phosphate | cytosol | 3.1.3.7 | - | -
Serine O-acetyltransferase | Acetyl-CoA + L-Serine <=> O-Acetyl-L-serine + CoA | cytosol | 2.3.1.30 | epsC [WP_003803332_1] | -
Cysteine synthase | O-Acetyl-L-serine + Hydrogen sulfide => Acetate + L-Cysteine + H+ | cytosol | 2.5.1.65 | cysK [WP_003803333_1] or ARGLB_RS16940 [WP_003804829_1] or sbnA [WP_003805528_1] | -

Genes: ARGLB_RS22815, cysD, WP_043419393.1, ARGLB_RS09700, pepD, pepN, cysK, ARGLB_RS16940, sbnA, trxA, WP_085929203.1, tuf, epsC